A KEGG organism pathway
Organism: Populus euphratica (Euphrates poplar) (Eukaryotes > Plants > Eudicots > Willow family)
Projected from a reference pathway through KEGG orthologs, so not all of it need apply to this organism.

Reactions:
- Formamide => Ammonia. Formamide + H2O <=> Formate + Ammonia (R00524, EC 3.5.1.49). Catalysed by formamidase: 105115094.
- Hydrogen cyanide + L-Cysteine => 3-Cyano-L-alanine. L-Cysteine + Hydrogen cyanide <=> Hydrogen sulfide + 3-Cyano-L-alanine (R03524, EC 4.4.1.9). Catalysed by L-3-cyanoalanine synthase/ cysteine synthase: 105132437, 105124856, 105134042.
- 3-Cyano-L-alanine => L-Aspartate. 3-Cyano-L-alanine + 2 H2O <=> L-Aspartate + Ammonia (R00486, EC 3.5.5.4). Catalysed by beta-cyano-L-alanine hydratase/nitrilase: 105141407, 105112584, 105139048.
- L-Asparagine => L-Aspartate. L-Asparagine + H2O <=> L-Aspartate + Ammonia (R00485, EC 3.5.1.1). Catalysed by L-asparaginase / beta-aspartyl-peptidase: 105120597, ASPGA1 (105118672), 105129065.
- 3-Cyano-L-alanine => L-Asparagine. L-Asparagine <=> 3-Cyano-L-alanine + H2O (R01267, EC 3.5.5.4, 4.2.1.65). Catalysed by beta-cyano-L-alanine hydratase/nitrilase: 105141407, 105112584, 105139048.
- 3-Cyano-L-alanine => gamma-Glutamyl-beta-cyanoalanine. 3-Cyano-L-alanine + L-Glutamate <=> gamma-Glutamyl-beta-cyanoalanine + H2O (R03970, EC 2.3.2.2). Catalysed by gamma-glutamyltranspeptidase / glutathione hydrolase / leukotriene-C4 hydrolase: 105112772, 105119054, 105112425, 105123854.
- 3-Aminopropiononitrile => gamma-Glutamyl-beta-aminopropiononitrile. 3-Aminopropiononitrile + L-Glutamate <=> gamma-Glutamyl-beta-aminopropiononitrile + H2O (R03971, EC 2.3.2.2). Catalysed by gamma-glutamyltranspeptidase / glutathione hydrolase / leukotriene-C4 hydrolase: 105112772, 105119054, 105112425, 105123854.
- Dhurrin => (S)-4-Hydroxymandelonitrile. Dhurrin + H2O <=> (S)-4-Hydroxymandelonitrile + beta-D-Glucose (R10035, EC 3.2.1.21). Catalysed by beta-glucosidase: 105126170, 105128060, BGLU40 (105116518), BGLU42 (105118503), 105121389, 105131183, BGLU41 (105142360), 105126169, 105113360, 105113364, 105113365, 105114540, 105114541, 105119063, 105134954; beta-glucosidase: 105131075, 105110914, 105131604, 105131605, 105123529; beta-glucosidase: 105134837, 105134840, 105134841, 105138172, 105135774, 105108035, 105134834.
- Glycine <=> L-Serine. 5,10-Methylenetetrahydrofolate + Glycine + H2O <=> Tetrahydrofolate + L-Serine (R00945, EC 2.1.2.1). Catalysed by glycine hydroxymethyltransferase: 105131695, SHM4 (105110322), 105120472, SHM3 (105122227), 105127876, 105117000, 105141146, 105112338, 105119214.
- Mandelonitrile => Hydrogen cyanide. Mandelonitrile <=> Hydrogen cyanide + Benzaldehyde (R01767, EC 4.1.2.10). Catalysed by (R)-mandelonitrile lyase: 105141162, 105131644.
- Prunasin => Mandelonitrile. Prunasin + H2O <=> Mandelonitrile + D-Glucose (R02558, EC 3.2.1.21). Catalysed by beta-glucosidase: 105126170, 105128060, BGLU40, BGLU42, 105121389, 105131183, BGLU41, 105126169, 105113360, 105113364, 105113365, 105114540, 105114541, 105119063, 105134954; beta-glucosidase: 105131075, 105110914, 105131604, 105131605, 105123529; beta-glucosidase: 105134837, 105134840, 105134841, 105138172, 105135774, 105108035, 105134834.
- Amygdalin => Prunasin. Prunasin + D-Glucose <=> Amygdalin + H2O (R02985, EC 3.2.1.21). Catalysed by beta-glucosidase: 105126170, 105128060, BGLU40, BGLU42, 105121389, 105131183, BGLU41, 105126169, 105113360, 105113364, 105113365, 105114540, 105114541, 105119063, 105134954; beta-glucosidase: 105131075, 105110914, 105131604, 105131605, 105123529; beta-glucosidase: 105134837, 105134840, 105134841, 105138172, 105135774, 105108035, 105134834.
- Lotaustralin => (2R)-2-Hydroxy-2-methylbutanenitrile. Lotaustralin + H2O <=> (2R)-2-Hydroxy-2-methylbutanenitrile + beta-D-Glucose (R10039, EC 3.2.1.21). Catalysed by beta-glucosidase: 105126170, 105128060, BGLU40, BGLU42, 105121389, 105131183, BGLU41, 105126169, 105113360, 105113364, 105113365, 105114540, 105114541, 105119063, 105134954; beta-glucosidase: 105131075, 105110914, 105131604, 105131605, 105123529; beta-glucosidase: 105134837, 105134840, 105134841, 105138172, 105135774, 105108035, 105134834.
- Linamarin => Acetone cyanohydrin. Linamarin + H2O <=> Acetone cyanohydrin + beta-D-Glucose (R10040, EC 3.2.1.21). Catalysed by beta-glucosidase: 105126170, 105128060, BGLU40, BGLU42, 105121389, 105131183, BGLU41, 105126169, 105113360, 105113364, 105113365, 105114540, 105114541, 105119063, 105134954; beta-glucosidase: 105131075, 105110914, 105131604, 105131605, 105123529; beta-glucosidase: 105134837, 105134840, 105134841, 105138172, 105135774, 105108035, 105134834.

This pathway is Cyanoamino acid metabolism - Populus euphratica (Euphrates poplar).
KEGG pathway peu00460
Class: Metabolism > Metabolism of other amino acids
